CDP-diacylglycerol biosynthesis in Corynebacterium pseudopelargi

Class: Phospholipid metabolism. Proteins placed by automatic annotation (unreviewed entries).

Sub-pathway: CDP-diacylglycerol from sn-glycerol 3-phosphate
Step 3 of 3: phosphatidate cytidylyltransferase (EC 2.7.7.41). Genes: cdsA (CPPEL_04445, A0A3G6ITP1)
  a 1,2-diacyl-sn-glycero-3-phosphate + CTP + H(+) = a CDP-1,2-diacyl-sn-glycerol + diphosphate [RHEA:16229]
